EMBL GEMs Borreliella japonica ATCC 51557: Glycine and Serine Metabolism
Organism: Borreliella japonica ATCC 51557
3 reactions and 2 genes.
The model file names no subsystems; reactions are grouped by the subsystem or pathway that their identifiers have in BiGG, VMH, KEGG or MetaCyc, so a group may be only a fragment of its pathway.

1. Glycine hydroxymethyltransferase, reversible, EC 2.1.2.1
   L-Serine + 5,6,7,8-Tetrahydrofolate <-> Glycine + H2O + 5,10-Methylenetetrahydrofolate  (cytosol)
   Genes: WP_091971944.1

2. Glycine C-acetyltransferase, EC 2.3.1.37
   Acetyl-CoA + Glycine <-> L-2-Amino-3-oxobutanoate + Coenzyme A  (cytosol)

3. Sarcosine oxidase, EC 1.5.3.1
   H2O + O2 + Sarcosine -> Formaldehyde + Glycine + Hydrogen peroxide  (cytosol)
   Genes: WP_091971673.1

Genes: WP_091971944.1, WP_091971673.1